Glycine, serine, alanine, and threonine metabolism in Elizabethkingia anophelis NUHP1
Subsystem of EMBL GEMs Elizabethkingia anophelis NUHP1, a genome-scale metabolic model of Elizabethkingia anophelis NUHP1. It holds 3 reactions and 3 genes.
The model file names no subsystems; reactions are grouped by the subsystem or pathway that their identifiers have in BiGG, VMH, KEGG or MetaCyc, so a group may be only a fragment of its pathway.

1. Glycine C acetyltransferase  irreversible (GLYATi), EC 2.3.1.37
   L-2-Amino-3-oxobutanoate + CoA -> Acetyl-CoA + Glycine  (cytosol)
   Genes: WP_009088092.1

2. L-allo-Threonine Aldolase (THRA2i), EC 4.1.2.5
   L-Allo-threonine -> Acetaldehyde + Glycine  (cytosol)
   Genes: WP_024565953.1

3. Threonine aldolase (THRAi), EC 4.1.2.5
   L-Threonine -> Acetaldehyde + Glycine  (cytosol)
   Genes: WP_024564090.1 or WP_024565953.1

Genes: WP_009088092.1, WP_024565953.1, WP_024564090.1